Reactions with no subsystem in Enterobacter aerogenes ERR2221162
Subsystem of AGORA2 Enterobacter aerogenes ERR2221162, a genome-scale metabolic model of Enterobacter aerogenes ERR2221162, version 2.01. It holds 25 reactions and 13 genes.

1. ATP synthase (four protons for one ATP), periplasmatic (ATPS4pp)
   ADP [cytosol] + 4 H+ [periplasm] + phosphate [cytosol] -> ATP [cytosol] + H2O [cytosol] + 3 H+ [cytosol]

2. cytochrome oxidase bd (ubiquinol-8: 2 protons), periplasmatic (CYTBDpp)
   2 H+ [cytosol] + 0.5 O2 [cytosol] + Ubiquinol-8 [cytosol] -> H2O [cytosol] + 2 H+ [periplasm] + Ubiquinone-8 [cytosol]

3. formate dehydrogenase (quinone-8: 2 protons), periplasmatic (FDH2pp)
   Formate [cytosol] + 3 H+ [cytosol] + Ubiquinone-8 [cytosol] -> CO2 [cytosol] + 2 H+ [periplasm] + Ubiquinol-8 [cytosol]

4. FMNH2-dependent monooxygenase (FDMO), EC 1.14.14.5
   Reduced FMN + Isethionic acid + O2 -> FMN + glycolaldehyde + H2O + H+ + Sulfite  (cytosol)
   Genes: ERR2221162.contigs.RAST.CDS.2280
   MetaNetX MNXR82815

5. FMNH2-dependent monooxygenase (methanesulfonate) (FDMO2), EC 1.14.14.34, 1.14.14.5, 1.14.14.
   Reduced FMN + methanesulfonate + O2 -> formaldehyde + FMN + H2O + H+ + Sulfite  (cytosol)
   Genes: ERR2221162.contigs.RAST.CDS.2280
   MetaNetX MNXR82816

6. FMNH2-dependent monooxygenase (ethanesulfonate) (FDMO3)
   ethanesulfonate + Reduced FMN + O2 -> Acetaldehyde + FMN + H2O + H+ + Sulfite  (cytosol)
   Genes: ERR2221162.contigs.RAST.CDS.2280
   MetaNetX MNXR82817

7. FMNH2-dependent monooxygenase (butanesulfonate) (FDMO4), EC 1.14.14.5
   butanesulfonate + Reduced FMN + O2 -> Butanal + FMN + H2O + H+ + Sulfite  (cytosol)
   Genes: ERR2221162.contigs.RAST.CDS.2280
   MetaNetX MNXR82818

8. FMN-dependent monooxygenase (hexanesulfonate) (FDMO5)
   Reduced FMN + hexanesulfonate + O2 -> FMN + H2O + H+ + hexanal + Sulfite  (cytosol)
   Genes: ERR2221162.contigs.RAST.CDS.2280
   MetaNetX MNXR94327

9. FMNH2-dependent monooxygenase (sulfoacetate) (FDMO6)
   Reduced FMN + O2 + sulfoacetate -> FMN + glyoxylate + H2O + H+ + Sulfite  (cytosol)
   Genes: ERR2221162.contigs.RAST.CDS.2280
   MetaNetX MNXR82820

10. frdo (FRDO), EC 1.18.1.2
   Reduced ferredoxin + NADP+ -> Oxidized ferredoxin + H+ + NADPH  (cytosol)
   Genes: ERR2221162.contigs.RAST.CDS.3900

11. hydrogenase (ubiquinone-8: 2 protons), periplasmatic (HYD1pp)
   Hydrogen [cytosol] + 2 H+ [cytosol] + Ubiquinone-8 [cytosol] -> 2 H+ [periplasm] + Ubiquinol-8 [cytosol]

12. NADH dehydrogenase (ubiquinone-8 ) (NADH5), EC 1.6.5.3
   H+ + NADH + Ubiquinone-8 -> NAD+ + Ubiquinol-8  (cytosol)
   Genes: ERR2221162.contigs.RAST.CDS.3563 or ERR2221162.contigs.RAST.CDS.2354
   MetaNetX MNXR83430

13. NADH dehydrogenase (ubiquinone-8 & 3.5 protons), periplasmatic (NADH6pp)
   4.5 H+ [cytosol] + NADH [cytosol] + Ubiquinone-8 [cytosol] -> 3.5 H+ [periplasm] + NAD+ [cytosol] + Ubiquinol-8 [cytosol]

14. Nitrate reductase (Ubiquinol-8), periplasmatic (NO3R1pp)
   2 H+ [cytosol] + Nitrate [cytosol] + Ubiquinol-8 [cytosol] -> H2O [cytosol] + 2 H+ [periplasm] + Nitrite [cytosol] + Ubiquinone-8 [cytosol]

15. nitrite Reductase (NADH) (NTRIR2x), EC 1.7.1.15
   5 H+ + 3 NADH + Nitrite -> 2 H2O + 3 NAD+ + Ammonium  (cytosol)
   Genes: ERR2221162.contigs.RAST.CDS.1676 and ERR2221162.contigs.RAST.CDS.1677 and unknown gene
   MetaNetX MNXR83471

16. Nitrite reductase (NADP) (NTRIR2y), EC 1.7.1.4
   5 H+ + 3 NADPH + Nitrite -> 2 H2O + 3 NADP+ + Ammonium  (cytosol)
   Genes: ERR2221162.contigs.RAST.CDS.1676 or ERR2221162.contigs.RAST.CDS.1677
   MetaNetX MNXR83472

17. cytochrome oxidase bd (menaquinol-8: 2 protons), periplasmatic (CYTBD2pp)
   2 H+ [cytosol] + Menaquinol 8 [cytosol] + 0.5 O2 [cytosol] -> H2O [cytosol] + 2 H+ [periplasm] + Menaquinone 8 [cytosol]

18. NADH dehydrogenase (menaquinone-8 & 0 protons) (NADH10), EC 1.6.5.3
   H+ + Menaquinone 8 + NADH -> Menaquinol 8 + NAD+  (cytosol)
   Genes: ERR2221162.contigs.RAST.CDS.3563 or ERR2221162.contigs.RAST.CDS.2354
   MetaNetX MNXR83428

19. Dimethyl sulfoxide reductase (Menaquinol 8) (DMSOR1), EC 1.8.5.3
   Dimethyl sulfoxide + Menaquinol 8 -> Dimethyl sulfide + H2O + Menaquinone 8  (cytosol)
   Genes: (ERR2221162.contigs.RAST.CDS.3 or ERR2221162.contigs.RAST.CDS.3453 or ERR2221162.contigs.RAST.CDS.2960) and ERR2221162.contigs.RAST.CDS.20 and (ERR2221162.contigs.RAST.CDS.254 or ERR2221162.contigs.RAST.CDS.21 or ERR2221162.contigs.RAST.CDS.3452)
   MetaNetX MNXR26703

20. bio1
   0.0030965 10-Formyltetrahydrofolate + 0.0030965 2-Demethylmenaquinone 8 + 0.0030965 5-Methyltetrahydrofolate + 0.0030965 acyl carrier protein + 0.025011 Peptidoglycan polymer (n subunits) + 0.0030965 Adenosylcobalamin + 0.42793 L-alanine + 0.0030965 S-Adenosyl-L-methionine + 0.2467 L-arginine + 0.20083 L-asparagine + 0.20083 L-aspartate + 40.1102 ATP + 0.0030965 calcium(2+) + 0.0030965 Chloride + 0.010648 cardiolipin (tetraoctadecanoyl, n-C18:0) + 0.010648 cardiolipin (14-methyl-hexadecanoyl, anteiso-C17) + 0.010648 cardiolipin (15-methyl-hexadecanoyl, iso-C17) + 0.0030965 CoA + 0.0030965 Co2+ + 0.025011 core oligosaccharide lipid A + 0.084104 CTP + 0.0030965 Cu2+ + 0.076147 L-cysteine + 0.015103 dATP + 0.016937 dCTP + 0.016937 dGTP + DNA replication + 0.02504 dTDP-L-rhamnose + 0.015103 dTTP + 0.0030965 FAD + 0.0030965 Fe2+ + 0.0030965 Fe3+ + 0.21909 L-glutamine + 0.21909 L-glutamate + 0.50987 Glycine + 0.0030965 Reduced glutathione + 0.13541 GTP + 35.5403 H2O + 0.079264 L-histidine + 0.2418 L-isoleucine + 0.0030965 potassium + 0.02504 KDO(2)-lipid IV(A) with laurate + 0.37539 L-leucine + 0.28544 L-lysine + 0.1278 L-methionine + 0.0030965 magnesium + 0.0030965 Mn2+ + 0.0030965 Menaquinone 8 + 0.0030965 NAD+ + 0.0030965 NADP+ + 0.010648 phosphatidylethanolamine (dioctadecanoyl, n-C18:0) + 0.010648 Phosphatidylethanolamine (14-methyl-hexadecanoyl, anteiso-C17) + 0.010648 Phosphatidylethanolamine (15-methyl-hexadecanoyl, iso-C17) + 0.010648 Phosphatidylglycerol (dioctadecanoyl, n-C18:0) + 0.010648 Phosphatidylglycerol (14-methyl-hexadecanoyl, anteiso-C17) + 0.010648 Phosphatidylglycerol (15-methyl-hexadecanoyl, iso-C17) + 0.15452 L-phenylalanine + 0.0030965 Protoheme + 0.18435 L-proline + Protein biosynthesis + 0.0030965 Putrescine + 0.0030965 Pyridoxal 5-phosphate + 0.0030965 Ubiquinone-8 + 0.0030965 Riboflavin + RNA transcription + 0.17946 L-serine + 0.0030965 Siroheme + 0.0030965 sulfate + 0.0030965 Spermidine + 0.0030965 5,6,7,8-Tetrahydrofolate + 0.0030965 Thiamine diphosphate + 0.21107 L-threonine + 0.047202 L-tryptophan + 0.12068 L-tyrosine + 0.025011 Undecaprenyl diphosphate + 0.090832 UTP + 0.35223 L-valine + 0.0030965 Zinc -> 0.025011 Peptidoglycan polymer (n-1 subunits) + 40 ADP + 0.0030965 apoprotein + Produced biomass + 0.0030965 Cobinamide + 0.0030965 5,6-Dimethylbenzimidazole + 40 H+ + 39.9969 phosphate + 0.4846 Diphosphate  (cytosol)

21. Nitrate reductase (Menaquinol-8), periplasmatic (NO3R2pp)
   2 H+ [cytosol] + Menaquinol 8 [cytosol] + Nitrate [cytosol] -> H2O [cytosol] + 2 H+ [periplasm] + Menaquinone 8 [cytosol] + Nitrite [cytosol]

22. Trimethylamine N-oxide reductase (menaquinol 8) (TMAOR1), EC 1.6.6.9
   H+ + Menaquinol 8 + Trimethylamine N-oxide -> H2O + Menaquinone 8 + trimethylamine  (cytosol)
   Genes: (ERR2221162.contigs.RAST.CDS.21 or ERR2221162.contigs.RAST.CDS.3452 or ERR2221162.contigs.RAST.CDS.254) and (ERR2221162.contigs.RAST.CDS.2960 or ERR2221162.contigs.RAST.CDS.3 or ERR2221162.contigs.RAST.CDS.3453) and ERR2221162.contigs.RAST.CDS.20
   MetaNetX MNXR26708

23. Dimethyl sulfoxide reductase (Demethylmenaquinol 8) (DMSOR2), EC 1.8.5.3
   2-Demethylmenaquinol 8 + Dimethyl sulfoxide -> 2-Demethylmenaquinone 8 + Dimethyl sulfide + H2O  (cytosol)
   Genes: (ERR2221162.contigs.RAST.CDS.2960 or ERR2221162.contigs.RAST.CDS.3 or ERR2221162.contigs.RAST.CDS.3453) and ERR2221162.contigs.RAST.CDS.20 and (ERR2221162.contigs.RAST.CDS.254 or ERR2221162.contigs.RAST.CDS.3452 or ERR2221162.contigs.RAST.CDS.21)
   MetaNetX MNXR26772

24. NADH dehydrogenase (demethylmenaquinone-8 & 0 protons) (NADH9), EC 1.6.5.3
   2-Demethylmenaquinone 8 + H+ + NADH -> 2-Demethylmenaquinol 8 + NAD+  (cytosol)
   Genes: ERR2221162.contigs.RAST.CDS.3563 or ERR2221162.contigs.RAST.CDS.2354
   MetaNetX MNXR26765

25. Trimethylamine N-oxide reductase (demethylmenaquinol 8) (TMAOR2), EC 1.6.6.9
   2-Demethylmenaquinol 8 + H+ + Trimethylamine N-oxide -> 2-Demethylmenaquinone 8 + H2O + trimethylamine  (cytosol)
   Genes: ERR2221162.contigs.RAST.CDS.20 and (ERR2221162.contigs.RAST.CDS.2960 or ERR2221162.contigs.RAST.CDS.3 or ERR2221162.contigs.RAST.CDS.3453) and (ERR2221162.contigs.RAST.CDS.21 or ERR2221162.contigs.RAST.CDS.3452 or ERR2221162.contigs.RAST.CDS.254)
   MetaNetX MNXR26771